# Lysine degradation - Shouchella hunanensis
KEGG pathway shua00310
Organism: Shouchella hunanensis (Prokaryotes > Bacteria > Bacilli > Shouchella)
The steps and any description are KEGG's general ones. This genome's genes are matched to them by orthology.
Class: Metabolism > Amino acid metabolism

[Reactions]
* 5-Oxopentanoate <=> Glutarate. 5-Oxopentanoate + NAD+ + H2O <=> Glutarate + NADH + H+ (R02401, EC 1.2.1.20). Catalysed by succinate-semialdehyde dehydrogenase / glutarate-semialdehyde dehydrogenase: PQ477_09760, PQ477_14875.
* (S)-2-Hydroxyglutarate => 2-Oxoglutarate. (S)-2-Hydroxyglutarate + Quinone <=> 2-Oxoglutarate + Hydroquinone (R12217, EC 1.1.5.13). Catalysed by (S)-2-hydroxyglutarate dehydrogenase: lhgO (PQ477_16855).
* Crotonoyl-CoA => (S)-3-Hydroxybutanoyl-CoA. (S)-3-Hydroxybutanoyl-CoA <=> Crotonoyl-CoA + H2O (R03026, EC 4.2.1.17). Catalysed by enoyl-CoA hydratase: PQ477_12565.
* Acetoacetyl-CoA => Acetyl-CoA. 2 Acetyl-CoA <=> CoA + Acetoacetyl-CoA (R00238, EC 2.3.1.9). Catalysed by acetyl-CoA C-acetyltransferase: PQ477_06395, PQ477_11110, PQ477_18380.
* L-Lysine <=> D-Lysine (R00460, EC 5.1.1.10). Catalysed by amino-acid racemase: PQ477_18490.
* [Dihydrolipoyllysine-residue succinyltransferase] S-glutaryldihydrolipoyllysine => Glutaryl-CoA. Glutaryl-CoA + Enzyme N6-(dihydrolipoyl)lysine <=> CoA + [Dihydrolipoyllysine-residue succinyltransferase] S-glutaryldihydrolipoyllysine (R02571, EC 2.3.1.61). Catalysed by 2-oxoglutarate dehydrogenase E2 component (dihydrolipoamide succinyltransferase): odhB (PQ477_19405).
* Enzyme N6-(dihydrolipoyl)lysine => Enzyme N6-(lipoyl)lysine. Enzyme N6-(dihydrolipoyl)lysine + NAD+ <=> Enzyme N6-(lipoyl)lysine + NADH + H+ (R07618, EC 1.8.1.4). Catalysed by dihydrolipoyl dehydrogenase: lpdA (PQ477_00035), lpdA (PQ477_00195), PQ477_12615.
* D-Lysine <=> 6-Amino-2-oxohexanoate. D-Lysine + 2-Oxo acid <=> 6-Amino-2-oxohexanoate + D-Amino acid (R02851, EC 2.6.1.21). Catalysed by D-alanine transaminase: dat (PQ477_00375).
* 4-Trimethylammoniobutanal => 4-Trimethylammoniobutanoate. 4-Trimethylammoniobutanal + NAD+ + H2O <=> 4-Trimethylammoniobutanoate + NADH + H+ (R03283, EC 1.2.1.3). Catalysed by aldehyde dehydrogenase (NAD+): PQ477_07070, PQ477_14315.
